EMBL GEMs Carnobacterium viridans MPL 11: Nucleotide Metabolism
Organism: Carnobacterium viridans MPL 11
4 reactions and 4 genes.
The model file names no subsystems; reactions are grouped by the subsystem or pathway that their identifiers have in BiGG, VMH, KEGG or MetaCyc, so a group may be only a fragment of its pathway.

1. Adenylate kinase (Inorganic triphosphate), EC 2.7.4.3
   AMP + Inorganic triphosphate ⇌ ADP + Diphosphate  (cytosol)
   Genes: WP_035020848.1

2. CMP deaminase, EC 3.5.4.12
   CMP + H+ + H2O → Ammonium + UMP  (cytosol)
   Genes: WP_035022429.1

3. CTP synthase  NH3, EC 6.3.4.2
   ATP + Ammonium + UTP → ADP + CTP + 2 H+ + Phosphate  (cytosol)
   Genes: WP_035021296.1

4. 5-Methylcytosine aminohydrolase, EC 3.5.4.1
   H+ + H2O + 5-Methylcytosine ⇌ Ammonium + Thymine  (cytosol)
   Genes: WP_089977679.1

Genes: WP_035020848.1, WP_035022429.1, WP_035021296.1, WP_089977679.1